Aromatic amino acid biosynthesis in Halobacterium salinarum NRC-1 ATCC 700922

Genome GCF_000006805.1 (Euryarchaeota); 15 of 23 orthologous groups present.

- AroD, 3-dehydroquinate dehydratase (COG0710; EC 4.2.1.10): VNG_RS01245 (WP_012289139.1, 226 aa)
  3-dehydroquinate = 3-dehydroshikimate + H2O
- AroE, Shikimate 5-dehydrogenase (COG0169; EC 1.1.1.25): VNG_RS01490 (WP_010902235.1, 266 aa)
  shikimate + NADP(+) = 3-dehydroshikimate + NADPH + H(+)
- AroK2, Archaeal shikimate kinase (COG1685; EC 2.7.1.71): VNG_RS04875 (WP_010902901.1, 284 aa)
  shikimate + ATP = 3-phosphoshikimate + ADP + H(+)
- AroA, 5-enolpyruvylshikimate-3-phosphate synthase (COG0128; EC 2.5.1.19): VNG_RS04820 (WP_012289296.1, 430 aa)
  3-phosphoshikimate + phosphoenolpyruvate = 5-O-(1-carboxyvinyl)-3-phosphoshikimate + phosphate
- AroC, Chorismate synthase (COG0082; EC 4.2.3.5): VNG_RS04815 (WP_010902889.1, 394 aa)
  5-O-(1-carboxyvinyl)-3-phosphoshikimate = chorismate + phosphate
- PheA, Chorismate mutase (COG1605; EC 5.4.99.5): VNG_RS04870 (WP_010902900.1, 88 aa)
  chorismate = prephenate
- PheA2, Prephenate dehydratase (COG0077; EC 4.2.1.51): VNG_RS08660 (WP_010903649.1, 270 aa)
  prephenate + H(+) = 3-phenylpyruvate + CO2 + H2O
- TyrA, Prephenate dehydrogenase (COG0287; EC 1.3.1.12): VNG_RS04835 (WP_010902893.1, 245 aa)
  prephenate + NAD(+) = 3-(4-hydroxyphenyl)pyruvate + CO2 + NADH
- TrpE, Anthranilate/para-aminobenzoate synthases component I (COG0147): VNG_RS01500 (WP_010902237.1, 488 aa), VNG_RS06385 (WP_010903200.1, 527 aa)
- PabA, Anthranilate/para-aminobenzoate synthase component II (glutamine amidotransferase) (COG0512): VNG_RS01505 (WP_010902238.1, 191 aa), VNG_RS06380 (WP_010903199.1, 198 aa)
- TrpD, Anthranilate phosphoribosyltransferase glycosyltransferase domain (COG0547; EC 2.4.2.18): VNG_RS06395 (WP_010903202.1, 336 aa), VNG_RS07425 (WP_010903403.1, 352 aa)
  N-(5-phospho-beta-D-ribosyl)anthranilate + diphosphate = 5-phospho-alpha-D-ribose 1-diphosphate + anthranilate
- TrpF, Phosphoribosylanthranilate isomerase (COG0135; EC 5.3.1.24): VNG_RS06390 (WP_010903201.1, 218 aa)
  N-(5-phospho-beta-D-ribosyl)anthranilate = 1-(2-carboxyphenylamino)-1-deoxy-D-ribulose 5-phosphate
- TrpC, Indole-3-glycerol phosphate synthase (COG0134; EC 4.1.1.48): VNG_RS01210 (WP_010902180.1, 251 aa)
  1-(2-carboxyphenylamino)-1-deoxy-D-ribulose 5-phosphate + H(+) = (1S,2R)-1-C-(indol-3-yl)glycerol 3-phosphate + CO2 + H2O
- TrpA, Tryptophan synthase alpha chain (COG0159; EC 4.2.1.20): VNG_RS01220 (WP_010902182.1, 276 aa)
  (1S,2R)-1-C-(indol-3-yl)glycerol 3-phosphate + L-serine = D-glyceraldehyde 3-phosphate + L-tryptophan + H2O
- TrpB, Tryptophan synthase beta chain (COG0133; EC 4.2.1.20): VNG_RS01215 (WP_010902181.1, 430 aa)
  (1S,2R)-1-C-(indol-3-yl)glycerol 3-phosphate + L-serine = D-glyceraldehyde 3-phosphate + L-tryptophan + H2O
Not found in this genome: AroGA (COG2876), AroG1 (COG0722), AroG2 (COG3200), AroB (COG0337), AroQ (COG0757), AroK (COG0703), AroH (COG4401), TrpB2 (COG1350)
